Pathway: Viral life cycle - HIV-1 - Burkholderia humptydooensis FDAARGOS_899
KEGG pathway bhg03250
Organism: Burkholderia humptydooensis FDAARGOS_899 (Prokaryotes > Bacteria > Betaproteobacteria > Burkholderia)
Genes are placed on KEGG's reference pathway by orthology. The organism may not use every step.
Class: Genetic Information Processing > Information processing in viruses

Genes
* I6G56_13405: peptidyl-prolyl cis-trans isomerase [K03767; EC 5.2.1.8]
